A KEGG organism pathway
Organism: Brevundimonas vesicularis (Prokaryotes > Bacteria > Alphaproteobacteria > Brevundimonas)
The steps and any description are KEGG's general ones. This genome's genes are matched to them by orthology.

[Reaction sequence 1]
1) Pantothenate => D-4'-Phosphopantothenate. ATP + Pantothenate <=> ADP + D-4'-Phosphopantothenate (R03018, EC 2.7.1.33). Catalysed by type III pantothenate kinase: CEP68_00360.
2) D-4'-Phosphopantothenate => (R)-4'-Phosphopantothenoyl-L-cysteine. CTP + D-4'-Phosphopantothenate + L-Cysteine <=> CMP + Diphosphate + (R)-4'-Phosphopantothenoyl-L-cysteine (R04231, EC 6.3.2.5). Catalysed by phosphopantothenoylcysteine decarboxylase / phosphopantothenate---cysteine ligase: coaBC (CEP68_08235).
3) (R)-4'-Phosphopantothenoyl-L-cysteine => Pantetheine 4'-phosphate. (R)-4'-Phosphopantothenoyl-L-cysteine <=> Pantetheine 4'-phosphate + CO2 (R03269, EC 4.1.1.36). Catalysed by phosphopantothenoylcysteine decarboxylase / phosphopantothenate---cysteine ligase: coaBC.
4) Pantetheine 4'-phosphate <=> Dephospho-CoA. ATP + Pantetheine 4'-phosphate <=> Diphosphate + Dephospho-CoA (R03035, EC 2.7.7.3). Catalysed by pantetheine-phosphate adenylyltransferase: CEP68_02710.
5) Dephospho-CoA => CoA. ATP + Dephospho-CoA <=> ADP + CoA (R00130, EC 2.7.1.24). Catalysed by dephospho-CoA kinase: CEP68_08435.

[Reaction sequence 2 (genes listed for only part of it)]
1) L-Valine <=> 3-Methyl-2-oxobutanoic acid. L-Valine + 2-Oxoglutarate <=> 3-Methyl-2-oxobutanoic acid + L-Glutamate (R01214, EC 2.6.1.42). Catalysed by branched-chain amino acid aminotransferase: CEP68_03370.
2) 3-Methyl-2-oxobutanoic acid => 2-Dehydropantoate. 5,10-Methylenetetrahydrofolate + 3-Methyl-2-oxobutanoic acid + H2O <=> Tetrahydrofolate + 2-Dehydropantoate (R01226, EC 2.1.2.11). Catalysed by 3-methyl-2-oxobutanoate hydroxymethyltransferase: panB (CEP68_01515).
3) 2-Dehydropantoate <=> (R)-Pantoate. Reaction R02472. No gene is listed for this step.
4) New starting compound: L-Aspartate => beta-Alanine. L-Aspartate <=> beta-Alanine + CO2 (R00489, EC 4.1.1.11). Catalysed by aspartate 1-decarboxylase: CEP68_03635.
5) (R)-Pantoate + beta-Alanine => Pantothenate. ATP + (R)-Pantoate + beta-Alanine <=> AMP + Diphosphate + Pantothenate (R02473, EC 6.3.2.1). Catalysed by pantoate--beta-alanine ligase: CEP68_14975.

[Further reactions]
3-Aminopropanal => beta-Alanine. 3-Aminopropanal + NAD+ + H2O <=> beta-Alanine + NADH + H+ (R00904, EC 1.2.1.3). Catalysed by aldehyde dehydrogenase (NAD+): CEP68_04985.
Pantetheine 4'-phosphate <=> Dephospho-CoA. Dephospho-CoA + H2O <=> Pantetheine 4'-phosphate + AMP (R03036, EC 3.6.1.9). Catalysed by nucleoside triphosphate diphosphatase: CEP68_16135.
CoA + Apo-[acyl-carrier protein] => Acyl-carrier protein + Adenosine 3',5'-bisphosphate. CoA + Apo-[acyl-carrier protein] <=> Adenosine 3',5'-bisphosphate + Acyl-carrier protein (R01625, EC 2.7.8.7). Catalysed by holo-[acyl-carrier protein] synthase: CEP68_16600.
Pyruvate => (S)-2-Acetolactate. (S)-2-Acetolactate + CO2 <=> 2 Pyruvate (R00226, EC 2.2.1.6). Catalysed by acetolactate synthase I/II/III large subunit: CEP68_12240.
(S)-2-Acetolactate => (R)-2,3-Dihydroxy-3-methylbutanoate. (R)-2,3-Dihydroxy-3-methylbutanoate + NADP+ <=> (S)-2-Acetolactate + NADPH + H+ (R04439, EC 1.1.1.86). Catalysed by ketol-acid reductoisomerase: CEP68_12235, CEP68_16365.
(R)-2,3-Dihydroxy-3-methylbutanoate => 3-Methyl-2-oxobutanoic acid. (R)-2,3-Dihydroxy-3-methylbutanoate <=> 3-Methyl-2-oxobutanoic acid + H2O (R04441, EC 4.2.1.9). Catalysed by dihydroxy-acid dehydratase: CEP68_12230.
Pantetheine => Pantetheine 4'-phosphate. ATP + Pantetheine <=> ADP + Pantetheine 4'-phosphate (R02971, EC 2.7.1.33). Catalysed by type III pantothenate kinase: CEP68_00360.
N-((R)-Pantothenoyl)-L-cysteine => (R)-4'-Phosphopantothenoyl-L-cysteine. ATP + N-((R)-Pantothenoyl)-L-cysteine <=> ADP + (R)-4'-Phosphopantothenoyl-L-cysteine (R04391, EC 2.7.1.33). Catalysed by type III pantothenate kinase: CEP68_00360.

This pathway is Pantothenate and CoA biosynthesis - Brevundimonas vesicularis.
KEGG pathway bvc00770
Class: Metabolism > Metabolism of cofactors and vitamins

[Modules complete in this genome]
Coenzyme A biosynthesis, pantothenate => CoA (M00120)
